# Phenylalanine metabolism - Paroceanicella profunda
KEGG pathway ppru00360
Organism: Paroceanicella profunda (Prokaryotes > Bacteria > Alphaproteobacteria > Paroceanicella)
Projected from a reference pathway through KEGG orthologs, so not all of it need apply to this organism.
Class: Metabolism > Amino acid metabolism

Phenylacetate degradation, phenylaxetate => acetyl-CoA/succinyl-CoA (module M00878, partly present)
1. Phenylacetic acid => Phenylacetyl-CoA. ATP + Phenylacetic acid + CoA <=> AMP + Diphosphate + Phenylacetyl-CoA (R02539, EC 6.2.1.30). Catalysed by phenylacetate-CoA ligase: paaF (FDP22_09195).
2. Phenylacetyl-CoA => 2-(1,2-Epoxy-1,2-dihydrophenyl)acetyl-CoA. Phenylacetyl-CoA + Oxygen + NADPH + H+ <=> 2-(1,2-Epoxy-1,2-dihydrophenyl)acetyl-CoA + H2O + NADP+ (R09838, EC 1.14.13.149). Catalysed by ring-1,2-phenylacetyl-CoA epoxidase subunit PaaA: paaA (FDP22_09185); ring-1,2-phenylacetyl-CoA epoxidase subunit PaaB: FDP22_09180; ring-1,2-phenylacetyl-CoA epoxidase subunit PaaC: paaC (FDP22_09175); ring-1,2-phenylacetyl-CoA epoxidase subunit PaaD: paaJ (FDP22_09170); ring-1,2-phenylacetyl-CoA epoxidase subunit PaaE: FDP22_09165.
3. 2-(1,2-Epoxy-1,2-dihydrophenyl)acetyl-CoA <=> 2-Oxepin-2(3H)-ylideneacetyl-CoA (R09837, EC 5.3.3.18). Catalysed by 2-(1,2-epoxy-1,2-dihydrophenyl)acetyl-CoA isomerase: FDP22_09205, FDP22_10920.
4. 2-Oxepin-2(3H)-ylideneacetyl-CoA => 3-Oxo-5,6-dehydrosuberyl-CoA semialdehyde. 2-Oxepin-2(3H)-ylideneacetyl-CoA + H2O <=> 3-Oxo-5,6-dehydrosuberyl-CoA semialdehyde (R09836, EC 3.3.2.12). Catalysed by oxepin-CoA hydrolase / 3-oxo-5,6-dehydrosuberyl-CoA semialdehyde dehydrogenase: paaZ (FDP22_09160).
5. 3-Oxo-5,6-dehydrosuberyl-CoA semialdehyde => 3-Oxo-5,6-dehydrosuberyl-CoA. 3-Oxo-5,6-dehydrosuberyl-CoA semialdehyde + NADP+ + H2O <=> 3-Oxo-5,6-dehydrosuberyl-CoA + NADPH + H+ (R09820, EC 1.2.1.91). Catalysed by oxepin-CoA hydrolase / 3-oxo-5,6-dehydrosuberyl-CoA semialdehyde dehydrogenase: paaZ.
6. 3-Oxo-5,6-dehydrosuberyl-CoA => 5-Carboxy-2-pentenoyl-CoA. 3-Oxo-5,6-dehydrosuberyl-CoA + CoA <=> 5-Carboxy-2-pentenoyl-CoA + Acetyl-CoA (R09839, EC 2.3.1.223). Catalysed by 2-(1,2-epoxy-1,2-dihydrophenyl)acetyl-CoA isomerase: FDP22_09205, FDP22_10920.
7. 5-Carboxy-2-pentenoyl-CoA => (3S)-3-Hydroxyadipyl-CoA. Reaction R06942. No gene is listed for this step.
8. (3S)-3-Hydroxyadipyl-CoA => 3-Oxoadipyl-CoA. (3S)-3-Hydroxyadipyl-CoA + NAD+ <=> 3-Oxoadipyl-CoA + NADH + H+ (R06941, EC 1.1.1.157). Catalysed by 3-hydroxybutyryl-CoA dehydrogenase: FDP22_10655, FDP22_13155, FDP22_18995.
9. 3-Oxoadipyl-CoA => Succinyl-CoA. Reaction R00829. No gene is listed for this step.

Further reactions
* trans-Cinnamate => cis-3-(3-Carboxyethenyl)-3,5-cyclohexadiene-1,2-diol. trans-Cinnamate + Oxygen + NADH + H+ <=> cis-3-(3-Carboxyethenyl)-3,5-cyclohexadiene-1,2-diol + NAD+ (R06783, EC 1.14.12.19). Catalysed by 3-phenylpropionate/trans-cinnamate dioxygenase ferredoxin reductase component: FDP22_09535, FDP22_21925, FDP22_22705; 3-phenylpropionate/trans-cinnamate dioxygenase ferredoxin component: FDP22_22640.
* trans-3-Hydroxycinnamate => trans-2,3-Dihydroxycinnamate. trans-3-Hydroxycinnamate + Oxygen + NADH + H+ <=> trans-2,3-Dihydroxycinnamate + H2O + NAD+ (R06787, EC 1.14.13.127). Catalysed by 3-(3-hydroxy-phenyl)propionate hydroxylase: FDP22_18455.
* 2-Hydroxy-2,4-pentadienoate => 4-Hydroxy-2-oxopentanoate. 2-Hydroxy-2,4-pentadienoate + H2O <=> 4-Hydroxy-2-oxopentanoate (R02601, EC 4.2.1.80). Catalysed by 2-keto-4-pentenoate hydratase: FDP22_12860, FDP22_21345.
* 3-(3-Hydroxyphenyl)propanoic acid => 3-(2,3-Dihydroxyphenyl)propanoate. 3-(3-Hydroxyphenyl)propanoic acid + Oxygen + NADH + H+ <=> 3-(2,3-Dihydroxyphenyl)propanoate + H2O + NAD+ (R06786, EC 1.14.13.127). Catalysed by 3-(3-hydroxy-phenyl)propionate hydroxylase: FDP22_18455.
* Phenylpropanoate => cis-3-(Carboxy-ethyl)-3,5-cyclo-hexadiene-1,2-diol. Phenylpropanoate + Oxygen + NADH + H+ <=> cis-3-(Carboxy-ethyl)-3,5-cyclo-hexadiene-1,2-diol + NAD+ (R06782, EC 1.14.12.19). Catalysed by 3-phenylpropionate/trans-cinnamate dioxygenase ferredoxin reductase component: FDP22_09535, FDP22_21925, FDP22_22705; 3-phenylpropionate/trans-cinnamate dioxygenase ferredoxin component: FDP22_22640.
* Phenylacetyl-CoA => Phenylacetic acid. Phenylacetyl-CoA + H2O <=> Phenylacetic acid + CoA (R09840, EC 3.1.2.-). Catalysed by acyl-CoA thioesterase: paaI (FDP22_09200).
* Phenylpyruvate <=> L-Phenylalanine. L-Phenylalanine + 2-Oxoglutarate <=> Phenylpyruvate + L-Glutamate (R00694, EC 2.6.1.1, 2.6.1.9). Catalysed by aspartate aminotransferase: FDP22_12300; aspartate aminotransferase: FDP22_13625; histidinol-phosphate aminotransferase: FDP22_02230, FDP22_04610.
* D-Phenylalanine => Phenylpyruvate. D-Phenylalanine + H2O + Quinone <=> Phenylpyruvate + Ammonia + Hydroquinone (R01374, EC 1.4.5.1). Catalysed by D-amino-acid dehydrogenase: FDP22_04920, FDP22_10125.
* Phenylpyruvate => 2-Hydroxyphenylacetate. Phenylpyruvate + Oxygen <=> 2-Hydroxyphenylacetate + CO2 (R01372, EC 1.13.11.27). Catalysed by 4-hydroxyphenylpyruvate dioxygenase: hppD (FDP22_05105).
* D-Phenylalanine <=> Phenylpyruvate. D-Phenylalanine + 2-Oxoglutarate <=> Phenylpyruvate + D-Glutamate (R01582, EC 2.6.1.21). Catalysed by D-alanine transaminase: FDP22_04800, FDP22_15270.
* 2-Phenylacetamide => Phenylacetic acid. 2-Phenylacetamide + H2O <=> Phenylacetic acid + Ammonia (R02540, EC 3.5.1.4). Catalysed by amidase: FDP22_00775, FDP22_04070, FDP22_04115, FDP22_04120, FDP22_05310, FDP22_13515, FDP22_24215.
* Phenethylamine <=> Phenylacetaldehyde. Phenethylamine + Oxygen + H2O <=> Phenylacetaldehyde + Ammonia + Hydrogen peroxide (R02613, EC 1.4.3.21). Catalysed by primary-amine oxidase: FDP22_18200.
